Organism: Vibrio gigantis. Proteins placed by automatic annotation (unreviewed entries).

Sub-pathway: D-alanine from L-alanine
Step 1 of 1: alanine racemase (EC 5.1.1.1). Genes: alr (F4W18_24025, A0A5M9N2S1)
  L-alanine = D-alanine [RHEA:20249]

Pathway: D-alanine biosynthesis (amino-acid biosynthesis) in Vibrio gigantis.
